Organism: Sisymbrium irio
Source: PlantRegMap
Method: promoter scan with the factor's binding motif, no further support

Genes with the motif in their promoter (998):
676697616 676706538 676734970 676756616 676722834 676739460 676781874 676733952 676774236 676778128 676775000 676767684 676707320 676738018 676725224 676705432 676711016 676723832 676787172 676768460 676764560 676717176 676763982 676732952 676764586
676710422 676731936 676709392 676779530 676794420 676715650 676778122 676758660 676721612 676784796 676769240 676745536 676705434 676733792 676758880 676700980 676704442 676739502 676711588 676706030 676778866 676717138 676759252 676701628 676701906
676697362 676787650 676772842 676696760 676701656 676769028 676764172 676724598 676759956 676730490 676770508 676700448 676771246 676740118 676790778 676749946 676722840 676740990 676787976 676706378 676765576 676707752 676706192 676719944 676720936
676748872 676710402 676765892 676762780 676697982 676721518 676756510 676780028 676732834 676733202 676721098 676743004 676758568 676705008 676728534 676768994 676731972 676717140 676790242 676783290 676754100 676758576 676769720 676732292 676782732
676719798 676750942 676794602 676776098 676710512 676742686 676766884 676712858 676703530 676711068 676790872 676702372 676707414 676780184 676712436 676761990 676791464 676778384 676711890 676724052 676707248 676734800 676715794 676777718 676703112
676724132 676706276 676703492 676720020 676719704 676779474 676720848 676772754 676784830 676779000 676707082 676700954 676755194 676704516 676707270 676708394 676735812 676775720 676702342 676707504 676705852 676778868 676700504 676762864 676706084
676706570 676747416 676769914 676744158 676732918 676731320 676772896 676749510 676734400 676778152 676726502 676701042 676783802 676768602 676729720 676757676 676702366 676710730 676706026 676707650 676716870 676706832 676749104 676755010 676700890
676708448 676757784 676782752 676775542 676724310 676783138 676747792 676751564 676738526 676762280 676739998 676773374 676731730 676791738 676747012 676776396 676733688 676727048 676719134 676738166 676705278 676742734 676776516 676754720 676759464
676759606 676703240 676767582 676769998 676771240 676703042 676708274 676722866 676709646 676747628 676703734 676794674 676759722 676696910 676754376 676704636 676701606 676786562 676751368 676785490 676757960 676710372 676758562 676771568 676749100
676734014 676696318 676765244 676708070 676770356 676722636 676715250 676709822 676717554 676698598 676780914 676726430 676794670 676774828 676704430 676774266 676777596 676755196 676785898 676703958 676696390 676747132 676754268 676775352 676721182
676739026 676753696 676715620 676729180 676726250 676766332 676785908 676717610 676758112 676777564 676762194 676761872 676741360 676743470 676738710 676774610 676753216 676720338 676779618 676709942 676704058 676703014 676752448 676788802 676727758
676767846 676775404 676702988 676750860 676778578 676716030 676765094 676757590 676726434 676773134 676741842 676744356 676713144 676734416 676790316 676748806 676762206 676764208 676702058 676716868 676750198 676791278 676766586 676727372 676744976
676780152 676711226 676791578 676708626 676758842 676747684 676784912 676762846 676712848 676706346 676732490 676744360 676746778 676761042 676736554 676777656 676712790 676735574 676764546 676700844 676722816 676723320 676737202 676789656 676699798
676707106 676788176 676774122 676742736 676758738 676702920 676720036 676774222 676756700 676759944 676699652 676788084 676764136 676697346 676721678 676697458 676751040 676743752 676769824 676742552 676779046 676742928 676794652 676772192 676733862
676754114 676734418 676709438 676729334 676699864 676751178 676791694 676734798 676791750 676705986 676708922 676756336 676754102 676783392 676770226 676793614 676705958 676760988 676726732 676706536 676763786 676760736 676707298 676729094 676764422
676701552 676707620 676769786 676742546 676725060 676736738 676746352 676698648 676717054 676781636 676745286 676722664 676771834 676779596 676785778 676770742 676761994 676794560 676758840 676751012 676709012 676700410 676728592 676793950 676787516
676794406 676780230 676762776 676724294 676774872 676776430 676770194 676778130 676775238 676767994 676704162 676762270 676702162 676721980 676737582 676758444 676741212 676754732 676743842 676764564 676712814 676794046 676714330 676735736 676766738
676753638 676781326 676777926 676711906 676728158 676711888 676704198 676703136 676744552 676778120 676788660 676728824 676761984 676730666 676703350 676707680 676757814 676747632 676769442 676733370 676777728 676722126 676785172 676776992 676727672
676711842 676729406 676750880 676789136 676790906 676734278 676700750 676780558 676744708 676723058 676713298 676705474 676793938 676785440 676701974 676743550 676750884 676715682 676755334 676774200 676699686 676762128 676777230 676709050 676742612
676701212 676737022 676743102 676734518 676738120 676771600 676739050 676706082 676722822 676788030 676737476 676742626 676714276 676707706 676707678 676767158 676770984 676793588 676696272 676741438 676786566 676713262 676791780 676711988 676726540
676748672 676704136 676772018 676761038 676774022 676792366 676723184 676703902 676702320 676714034 676736846 676779316 676790816 676713486 676779010 676744114 676761310 676764696 676794094 676776166 676707676 676778240 676704836 676772440 676786972
676783988 676697428 676703272 676730374 676773704 676729086 676699346 676726116 676729216 676788106 676768998 676784306 676705830 676791016 676722620 676711496 676730504 676786248 676703960 676739416 676725482 676774880 676757210 676771256 676727168
676740274 676768188 676772636 676704470 676770150 676790542 676751892 676774038 676713910 676779158 676779866 676786798 676786776 676775326 676764836 676724862 676718492 676748820 676792222 676785806 676702574 676780596 676724790 676785722 676701754
676736856 676710548 676722568 676773908 676699538 676778708 676757218 676747920 676715640 676762302 676733362 676772324 676711260 676754934 676744090 676751174 676768676 676704110 676761352 676764628 676778886 676747538 676715704 676724054 676764844
676731630 676733972 676718828 676740434 676711810 676772806 676768490 676780900 676794292 676779592 676713380 676720886 676745786 676732750 676728984 676713912 676706926 676768492 676787366 676719978 676761538 676745476 676747954 676776568 676740022
676794776 676771254 676750792 676788402 676768264 676701224 676781204 676704828 676781082 676742938 676732956 676794458 676768916 676785482 676764048 676783370 676706034 676736794 676783762 676764046 676742242 676776666 676794374 676794268 676705730
676763906 676718360 676794394 676717508 676719158 676748460 676760924 676719644 676707460 676775254 676704826 676741222 676778632 676740824 676720238 676748484 676720000 676757788 676764684 676780832 676705826 676773260 676783190 676774166 676712328
676745054 676705922 676728114 676794498 676702194 676757790 676740974 676748064 676778140 676748752 676784106 676750830 676698476 676735336 676754060 676730300 676781564 676708552 676707632 676703442 676739376 676730326 676788294 676792186 676771752
676784204 676715666 676703198 676738324 676702232 676739358 676756202 676761706 676732806 676779270 676708916 676704172 676750794 676708330 676727892 676728222 676787808 676733722 676742428 676736416 676783342 676726348 676764232 676706702 676725412
676731654 676702200 676702100 676791572 676745804 676716328 676741616 676707262 676725784 676751690 676716726 676718008 676794206 676737352 676767314 676747634 676735416 676760990 676748054 676762208 676769822 676759580 676762258 676771368 676744444
676792962 676719684 676709114 676758704 676712342 676745538 676704506 676727124 676719954 676724184 676711986 676754140 676731720 676739048 676719404 676695452 676794090 676704314 676707378 676747010 676730102 676768982 676757864 676760342 676784166
676771582 676704866 676775224 676780494 676713880 676751446 676764784 676722268 676730566 676707052 676724904 676742512 676792164 676774672 676756454 676778844 676777334 676769490 676717616 676793342 676781214 676784314 676741164 676778174 676737200
676761988 676725064 676780500 676788530 676794822 676774994 676792076 676743274 676703076 676785002 676763520 676703248 676728110 676747226 676773136 676746620 676758448 676775226 676773856 676793670 676736410 676756428 676738254 676723206 676707712
676733980 676762154 676710070 676780826 676742690 676750456 676703994 676764566 676761418 676765338 676752972 676706412 676707794 676705546 676764028 676793456 676769842 676778310 676721398 676734972 676768502 676771810 676749430 676785228 676757120
676718588 676750282 676748694 676741154 676792624 676758968 676725970 676715764 676717470 676712220 676776780 676730496 676783292 676704912 676705684 676706048 676742090 676794648 676792290 676777066 676732008 676704028 676733546 676697318 676763538
676767604 676695732 676784574 676744706 676785514 676704082 676785186 676722006 676713746 676781184 676771108 676711590 676745680 676787678 676750354 676716288 676722820 676708446 676766606 676765134 676705898 676757646 676732022 676703962 676757140
676759502 676718450 676758932 676782454 676717834 676713664 676725730 676715314 676785906 676747328 676740048 676705760 676704246 676770952 676697960 676708392 676786224 676762416 676774742 676792226 676745516 676785518 676788744 676754890 676747804
676778434 676704622 676726838 676713932 676748130 676777088 676781180 676782826 676707256 676726602 676711862 676768914 676739818 676709064 676777598 676728432 676787546 676717430 676698424 676754122 676773296 676753476 676706128 676738922 676716430
676775236 676735474 676734340 676726712 676729034 676751808 676775384 676791692 676704652 676724304 676740750 676704562 676751134 676744078 676777068 676720062 676783574 676718066 676741218 676785054 676787280 676779012 676770154 676718692 676747056
676775382 676737852 676738958 676790814 676758892 676722830 676729044 676734448 676720252 676750422 676770464 676750668 676740918 676768840 676735134 676701452 676729756 676721958 676712672 676722386 676778978 676725240 676763784

Regulon: 676728286 targets
